Osmoregulated periplasmic glucan (OPG) biosynthesis in Paraglaciecola mesophila

Class: Glycan metabolism. Proteins placed by automatic annotation (unreviewed entries).

Other members. Genes: FX988_01142 (A0A857JIB3)
